Organism: Spirodela polyrhiza
Source: MapMan bin assignment (MapMan store resource 545)

Genes assigned to this bin (1):
- spipo1g0088200

MapMan bin: Nucleotide metabolism > pyrimidines > de novo biosynthesis > aspartate transcarbamoylase (ATC)
Identifier: 6.2.1.2
Parent bin: Nucleotide metabolism > pyrimidines > de novo biosynthesis
